L-alanine degradation via dehydrogenase pathway in Neomicrococcus lactis

Class: Amino-acid degradation. Proteins placed by automatic annotation (unreviewed entries).

Sub-pathway: NH(3) and pyruvate from L-alanine
Step 1 of 1: alanine dehydrogenase (EC 1.4.1.1). Genes: BKA12_002123 (A0A7W9DBT2)
  L-alanine + NAD(+) + H2O = pyruvate + NH4(+) + NADH + H(+) [RHEA:18405]
